RNA processing > organelle machinery > RNA modification > C-to-U RNA editing > PPR-type RNA editing factor activities > RNA editing factor (OTP90)
Zea mays, MapMan bin assignment (PLAZA 5.0)

Identifier: 16.11.3.3.4.57
Parent bin: RNA processing > organelle machinery > RNA modification > C-to-U RNA editing > PPR-type RNA editing factor activities

Genes assigned to this bin (1):
- LOC103633371 (pentatricopeptide repeat-containing protein At1g25360)
